Tetrahydrofolate biosynthesis in Alicycliphilus denitrificans K601

Class: Cofactor biosynthesis. Proteins placed by automatic annotation (unreviewed entries).

Sub-pathway: 7,8-dihydrofolate from 2-amino-4-hydroxy-6-hydroxymethyl-7,8-dihydropteridine diphosphate and 4-aminobenzoate
Step 1 of 2: dihydropteroate synthase (EC 2.5.1.15). Genes: Alide2_2674 (F4GFL6)
  (7,8-dihydropterin-6-yl)methyl diphosphate + 4-aminobenzoate = 7,8-dihydropteroate + diphosphate [RHEA:19949]
Step 2 of 2: tetrahydrofolate synthase (EC 6.3.2.17); dihydrofolate synthase (EC 6.3.2.12). Genes: Alide2_3416 (F4GAN3)
  (6S)-5,6,7,8-tetrahydrofolyl-(gamma-L-Glu)(n) + L-glutamate + ATP = (6S)-5,6,7,8-tetrahydrofolyl-(gamma-L-Glu)(n+1) + ADP + phosphate + H(+) [RHEA:10580]
  7,8-dihydropteroate + L-glutamate + ATP = 7,8-dihydrofolate + ADP + phosphate + H(+) [RHEA:23584]
  10-formyltetrahydrofolyl-(gamma-L-Glu)(n) + L-glutamate + ATP = 10-formyltetrahydrofolyl-(gamma-L-Glu)(n+1) + ADP + phosphate + H(+) [RHEA:51904]
  (6R)-5,10-methylenetetrahydrofolyl-(gamma-L-Glu)(n) + L-glutamate + ATP = (6R)-5,10-methylenetetrahydrofolyl-(gamma-L-Glu)(n+1) + ADP + phosphate + H(+) [RHEA:51912]

Sub-pathway: 5,6,7,8-tetrahydrofolate from 7,8-dihydrofolate
Step 1 of 1: dihydrofolate reductase (EC 1.5.1.3). Genes: Alide2_1446 (F4GEP3)
  (6S)-5,6,7,8-tetrahydrofolate + NADP(+) = 7,8-dihydrofolate + NADPH + H(+) [RHEA:15009]

Not placed at a step:
Other members. Genes: Alide2_3512 (F4GBJ5)
